FMN biosynthesis in Ornithinicoccus hortensis

Class: Cofactor biosynthesis. Proteins placed by automatic annotation (unreviewed entries).

Sub-pathway: FMN from riboflavin (ATP route)
Step 1 of 1: riboflavin kinase (EC 2.7.1.26); FAD synthase (EC 2.7.7.2). Genes: FB467_1935 (A0A542YRT7)
  riboflavin + ATP = FMN + ADP + H(+) [RHEA:14357]
  FMN + ATP + H(+) = FAD + diphosphate [RHEA:17237]
